Membrane Lipid Metabolism in Acetobacter okinawensis JCM 25146
Subsystem of EMBL GEMs Acetobacter okinawensis JCM 25146, a genome-scale metabolic model of Acetobacter okinawensis JCM 25146. It holds 38 reactions and 7 genes.
The model file names no subsystems; reactions are grouped by the subsystem or pathway that their identifiers have in BiGG, VMH, KEGG or MetaCyc, so a group may be only a fragment of its pathway.

1. Acetyl-CoA C-acetyltransferase (ACACT1r), EC 2.3.1.9
   2 Acetyl-CoA ⇌ Acetoacetyl-CoA + CoA  (cytosol)

2. 3-hydroxyacyl-CoA dehydrogenase (acetoacetyl-CoA) (HACD1), EC 1.1.1.35
   Acetoacetyl-CoA + H+ + NADH ⇌ (S)-3-Hydroxybutanoyl-CoA + NAD+  (cytosol)
   Genes: WP_025826530.1

3. 3-hydroxyacyl-CoA dehydrogenase (acetoacetyl-CoA) (HACD1i), EC 1.1.1.35
   (S)-3-Hydroxybutanoyl-CoA + NAD+ → Acetoacetyl-CoA + H+ + NADH  (cytosol)
   Genes: WP_025827087.1 or WP_025827782.1

4. Acetyl-CoA C-acyltransferase (butanoyl-CoA) (r) (ACACT2r), EC 2.3.1.9
   Acetyl-CoA + Butanoyl-CoA ⇌ 3-Oxohexanoyl-CoA + CoA  (cytosol)

5. 3-hydroxyacyl-CoA dehydrogenase (3-oxohexanoyl-CoA) (HACD2), EC 1.1.1.35
   3-Oxohexanoyl-CoA + H+ + NADH ⇌ (S)-3-Hydroxyhexanoyl-CoA + NAD+  (cytosol)
   Genes: WP_025826530.1

6. 3-hydroxyacyl-CoA dehydrogenase (3-oxohexanoyl-CoA) (HACD2i), EC 1.1.1.35
   (S)-3-Hydroxyhexanoyl-CoA + NAD+ → 3-Oxohexanoyl-CoA + H+ + NADH  (cytosol)
   Genes: WP_025827087.1 or WP_025827782.1

7. Acetyl-CoA C-acyltransferase (octanoyl-CoA) (r) (ACACT4r), EC 2.3.1.9
   Acetyl-CoA + Octanoyl-CoA (n-C8:0CoA) ⇌ 3-Oxodecanoyl-CoA + CoA  (cytosol)

8. 3-hydroxyacyl-CoA dehydrogenase (3-oxodecanoyl-CoA) (HACD4), EC 1.1.1.35
   3-Oxodecanoyl-CoA + H+ + NADH ⇌ (S)-3-Hydroxydecanoyl-CoA + NAD+  (cytosol)
   Genes: WP_025826530.1

9. 3-hydroxyacyl-CoA dehydratase (3-hydroxydecanoyl-CoA) (ECOAH4), EC 4.2.1.74
   (S)-3-Hydroxydecanoyl-CoA ⇌ Trans-Dec-2-enoyl-CoA + H2O  (cytosol)

10. 3-hydroxyacyl-CoA dehydrogenase (3-oxodecanoyl-CoA) (HACD4i), EC 1.1.1.35
   (S)-3-Hydroxydecanoyl-CoA + NAD+ → 3-Oxodecanoyl-CoA + H+ + NADH  (cytosol)
   Genes: WP_025827087.1 or WP_025827782.1

11. Acetyl-CoA carboxylase (ACCOAC), EC 6.4.1.2
   Acetyl-CoA + ATP + Bicarbonate → ADP + H+ + Malonyl-CoA + Phosphate  (cytosol)

12. Malonyl-CoA-ACP transacylase (MCOATA), EC 2.3.1.86
   Acyl carrier protein + Malonyl-CoA ⇌ CoA + Malonyl-[acyl-carrier protein]  (cytosol)

13. Beta-ketoacyl-ACP synthase (KAS14), EC 2.3.1.86
   Acetyl-ACP + H+ + Malonyl-[acyl-carrier protein] → Acyl carrier protein + Acetoacetyl-ACP + CO2  (cytosol)
   Genes: WP_025826087.1 or WP_081774692.1

14. Acetyl-CoA ACP transacylase (ACOATA), EC 2.3.1.86
   Acyl carrier protein + Acetyl-CoA ⇌ Acetyl-ACP + CoA  (cytosol)
   Genes: WP_025826087.1 or WP_081774692.1 or (WP_025825175.1 and WP_025826087.1)

15. Beta-ketoacyl-ACP synthase (2) (KAS15), EC 2.3.1.180
   Acetyl-CoA + H+ + Malonyl-[acyl-carrier protein] → Acetoacetyl-ACP + CO2 + CoA  (cytosol)
   Genes: WP_025826087.1 or WP_081774692.1

16. 3-hydroxy-myristoyl-ACP synthesis (KAS16)
   Dodecanoyl-ACP (n-C12:0ACP) + 2 H+ + Malonyl-[acyl-carrier protein] + NADPH → (R)-3-Hydroxytetradecanoyl-[acyl-carrier protein] + Acyl carrier protein + CO2 + NADP+  (cytosol)
   Genes: WP_025825177.1 and WP_081774692.1

17. Malonyl-ACP decarboxylase (MACPD), EC 4.1.1.87
   H+ + Malonyl-[acyl-carrier protein] → Acetyl-ACP + CO2  (cytosol)
   Genes: WP_025826087.1 or WP_081774692.1

18. Acyl-CoA dehydrogenase (octanoyl-CoA) (ACOAD3f), EC 1.3.99.3
   FAD + Octanoyl-CoA (n-C8:0CoA) ⇌ FADH2 + Trans-Oct-2-enoyl-CoA  (cytosol)

19. 3-hydroxyacyl-CoA dehydratase (3-hydroxyoctanoyl-CoA) (ECOAH3), EC 4.2.1.74
   (S)-3-Hydroxyoctanoyl-CoA ⇌ H2O + Trans-Oct-2-enoyl-CoA  (cytosol)

20. Acyl-CoA dehydrogenase (dodecanoyl-CoA) (ACOAD5f), EC 1.3.99.3
   Dodecanoyl-CoA (n-C12:0CoA) + FAD → Trans-Dodec-2-enoyl-CoA + FADH2  (cytosol)

21. 3-hydroxyacyl-CoA dehydratase (3-hydroxydodecanoyl-CoA) (ECOAH5), EC 4.2.1.74
   (S)-3-Hydroxydodecanoyl-CoA ⇌ Trans-Dodec-2-enoyl-CoA + H2O  (cytosol)

22. Acyl-CoA dehydrogenase (tetradecanoyl-CoA) (ACOAD6f), EC 1.3.99.3
   FAD + Tetradecanoyl-CoA (n-C14:0CoA) ⇌ FADH2 + Trans-Tetradec-2-enoyl-CoA  (cytosol)

23. 3-cis-2-trans-enoyl-CoA isomerase (CTECOAI6), EC 5.3.3.8
   Tetradecenoyl-CoA (n-C14:1CoA) ⇌ Trans-Tetradec-2-enoyl-CoA  (cytosol)
   Genes: WP_025827782.1

24. 3-hydroxyacyl-CoA dehydratase (3-hydroxytetradecanoyl-CoA) (ECOAH6), EC 4.2.1.74
   (S)-3-Hydroxytetradecanoyl-CoA ⇌ H2O + Trans-Tetradec-2-enoyl-CoA  (cytosol)

25. Acyl-CoA dehydrogenase (hexadecanoyl-CoA) (ACOAD7f), EC 1.3.99.3
   FAD + Palmitoyl-CoA (n-C16:0CoA) ⇌ FADH2 + Trans-Hexadec-2-enoyl-CoA  (cytosol)

26. 3-cis-2-trans-enoyl-CoA isomerase (CTECOAI7), EC 5.3.3.8
   Hexadecenoyl-CoA (n-C16:1CoA) ⇌ Trans-Hexadec-2-enoyl-CoA  (cytosol)
   Genes: WP_025827782.1

27. Acyl-CoA dehydrogenase (octadecanoyl-CoA) (ACOAD8f)
   FAD + Stearoyl-CoA (n-C18:0CoA) ⇌ FADH2 + Trans-Octadec-2-enoyl-CoA  (cytosol)

28. 3-cis-2-trans-enoyl-CoA isomerase (CTECOAI8), EC 5.3.3.8
   Octadecenoyl-CoA (n-C18:1CoA) ⇌ Trans-Octadec-2-enoyl-CoA  (cytosol)
   Genes: WP_025827782.1

29. 3-hydroxyacyl-CoA dehydrogenase (3-oxooctanoyl-CoA) (HACD3), EC 1.1.1.35
   3-Oxooctanoyl-CoA + H+ + NADH ⇌ (S)-3-Hydroxyoctanoyl-CoA + NAD+  (cytosol)
   Genes: WP_025826530.1

30. 3-hydroxyacyl-CoA dehydrogenase (3-oxooctanoyl-CoA) (HACD3i), EC 1.1.1.35
   (S)-3-Hydroxyoctanoyl-CoA + NAD+ → 3-Oxooctanoyl-CoA + H+ + NADH  (cytosol)
   Genes: WP_025827087.1 or WP_025827782.1

31. 3-hydroxyacyl-CoA dehydrogenase (3-oxododecanoyl-CoA) (HACD5), EC 1.1.1.35
   3-Oxododecanoyl-CoA + H+ + NADH ⇌ (S)-3-Hydroxydodecanoyl-CoA + NAD+  (cytosol)
   Genes: WP_025826530.1

32. 3-hydroxyacyl-CoA dehydrogenase (3-oxododecanoyl-CoA) (HACD5i), EC 1.1.1.35
   (S)-3-Hydroxydodecanoyl-CoA + NAD+ → 3-Oxododecanoyl-CoA + H+ + NADH  (cytosol)
   Genes: WP_025827087.1 or WP_025827782.1

33. 3-hydroxyacyl-CoA dehydrogenase (3-oxotetradecanoyl-CoA) (HACD6), EC 1.1.1.35
   3-Oxotetradecanoyl-CoA + H+ + NADH ⇌ (S)-3-Hydroxytetradecanoyl-CoA + NAD+  (cytosol)
   Genes: WP_025826530.1

34. 3-hydroxyacyl-CoA dehydrogenase (3-oxotetradecanoyl-CoA) (HACD6i), EC 1.1.1.35
   (S)-3-Hydroxytetradecanoyl-CoA + NAD+ → 3-Oxotetradecanoyl-CoA + H+ + NADH  (cytosol)
   Genes: WP_025827087.1 or WP_025827782.1

35. 3-hydroxyacyl-CoA dehydrogenase (3-oxohexadecanoyl-CoA) (HACD7), EC 1.1.1.35
   3-Oxohexadecanoyl-CoA + H+ + NADH ⇌ (S)-3-Hydroxyhexadecanoyl-CoA + NAD+  (cytosol)
   Genes: WP_025826530.1

36. 3-hydroxyacyl-CoA dehydrogenase (3-oxohexadecanoyl-CoA) (HACD7i), EC 1.1.1.35
   (S)-3-Hydroxyhexadecanoyl-CoA + NAD+ → 3-Oxohexadecanoyl-CoA + H+ + NADH  (cytosol)
   Genes: WP_025827087.1 or WP_025827782.1

37. 3-hydroxyacyl-CoA dehydrogenase (3-oxooctadecanoyl-CoA), peroxisomal (HACD8), EC 1.1.1.35
   3-Oxooctadecanoyl-CoA + H+ + NADH ⇌ (S)-3-Hydroxyoctadecanoyl-CoA + NAD+  (cytosol)
   Genes: WP_025826530.1

38. 3-hydroxyacyl-CoA dehydrogenase (3-oxooctadecanoyl-CoA) (HACD8i), EC 1.1.1.35
   (S)-3-Hydroxyoctadecanoyl-CoA + NAD+ → 3-Oxooctadecanoyl-CoA + H+ + NADH  (cytosol)
   Genes: WP_025827782.1